Pantarcticum (Penicillium-GEMs): genome-scale metabolic model of Penicillium antarcticum

The model has 2572 reactions, 3051 metabolites and 1770 genes. Metabolites by compartment: CCO-CYTOSOL 2548, CCO-MIT-LUM 200, CCO-PERI-BAC 152, CCO-EXTRACELLULAR 83, CCO-IN 17, CCO-RGH-ER-LUM 17, CCO-OUT 11, CCO-MIT-IMEM 7, CCO-PM-BAC-NEG 6, CCO-PEROX-MEM 6, CCO-OUT-CCO-IN 2, CCO-CHLOR-STR 1, CCO-GOLGI-LUM 1.
The model file names no subsystems; reactions are grouped by the subsystem or pathway that their identifiers have in BiGG, VMH, KEGG or MetaCyc, so a group may be only a fragment of its pathway.

Subsystems (reactions, genes):
- Reactions with no subsystem: 2379, 1644
- Transport: 180, 137
- Exchange and demand reactions: 13, 0

Biomass reaction biomass formation: 0.04 part of biomass + 0.25 part of biomass + 0.0001 part of biomass + 0.01 part of biomass + 0.035 part of biomass + 0.45 part of biomass + 0.08 part of biomass + 104 H2O => biomass